A KEGG organism pathway
Organism: Ornithinimicrobium pratense (Prokaryotes > Bacteria > Actinomycetota > Ornithinimicrobium)
The steps and any description are KEGG's general ones. This genome's genes are matched to them by orthology.

[Reactions]
- 1D-myo-Inositol 3-phosphate => myo-Inositol. 1D-myo-Inositol 3-phosphate + H2O <=> myo-Inositol + Orthophosphate (R01187, EC 3.1.3.25). Catalysed by myo-inositol-1(or 4)-monophosphatase: FY030_06025.
- Inositol 1-phosphate => myo-Inositol. Inositol 1-phosphate + H2O <=> myo-Inositol + Orthophosphate (R01185, EC 3.1.3.25). Catalysed by myo-inositol-1(or 4)-monophosphatase: FY030_06025.
- Glycerone phosphate => D-Glyceraldehyde 3-phosphate. D-Glyceraldehyde 3-phosphate <=> Glycerone phosphate (R01015, EC 5.3.1.1). Catalysed by triosephosphate isomerase (TIM): FY030_08475.
- myo-Inositol 4-phosphate => myo-Inositol. myo-Inositol 4-phosphate + H2O <=> myo-Inositol + Orthophosphate (R01186, EC 3.1.3.25). Catalysed by myo-inositol-1(or 4)-monophosphatase: FY030_06025.
- D-Glucose 6-phosphate <=> 1D-myo-Inositol 3-phosphate (R07324, EC 5.5.1.4). Catalysed by myo-inositol-1-phosphate synthase: FY030_16115.

Name of this pathway: Inositol phosphate metabolism - Ornithinimicrobium pratense
KEGG pathway serw00562
Class: Metabolism > Carbohydrate metabolism
